Organism: Caballeronia calidae. Proteins placed by automatic annotation (unreviewed entries).

Sub-pathway: CoA from (R)-pantothenate
Step 1 of 5: pantothenate kinase (EC 2.7.1.33). Genes: coaX (AWB78_05548, A0A158DSJ0)
  (R)-pantothenate + ATP = (R)-4'-phosphopantothenate + ADP + H(+) [RHEA:16373]
Step 3 of 5: phosphopantothenoylcysteine decarboxylase (EC 4.1.1.36); phosphopantothenate--cysteine ligase (CTP) (EC 6.3.2.5). Genes: coaBC (AWB78_05285, A0A158DKD6)
  N-[(R)-4-phosphopantothenoyl]-L-cysteine + H(+) = (R)-4'-phosphopantetheine + CO2 [RHEA:16793]
  (R)-4'-phosphopantothenate + L-cysteine + CTP = N-[(R)-4-phosphopantothenoyl]-L-cysteine + CMP + diphosphate + H(+) [RHEA:19397]
Step 4 of 5: pantetheine-phosphate adenylyltransferase (EC 2.7.7.3). Genes: coaD (AWB78_03596, A0A158C7N9)
  (R)-4'-phosphopantetheine + ATP + H(+) = 3'-dephospho-CoA + diphosphate [RHEA:19801]
Step 5 of 5: dephospho-CoA kinase (EC 2.7.1.24). Genes: coaE (AWB78_06360, A0A158E6Z6)
  3'-dephospho-CoA + ATP = ADP + CoA + H(+) [RHEA:18245]

Pathway: coenzyme A biosynthesis (cofactor biosynthesis) in Caballeronia calidae.
